A KEGG organism pathway
Organism: Rhizobium tropici (Prokaryotes > Bacteria > Alphaproteobacteria > Rhizobium)
Genes are placed on KEGG's reference pathway by orthology. The organism may not use every step.

Reaction sequence 1 (genes listed for only part of it):
Step 1: Pyruvate => (R)-2-Methylmalate. Reaction R07399. No gene is listed for this step.
Step 2: (R)-2-Methylmalate <=> 2-Methylmaleate. (R)-2-Methylmalate <=> 2-Methylmaleate + H2O (R03896, EC 4.2.1.35). Catalysed by 3-isopropylmalate/(R)-2-methylmalate dehydratase large subunit: leuC (RTCIAT899_CH17215); 3-isopropylmalate/(R)-2-methylmalate dehydratase small subunit: leuD (RTCIAT899_CH18565).
Step 3: 2-Methylmaleate <=> D-erythro-3-Methylmalate. 2-Methylmaleate + H2O <=> D-erythro-3-Methylmalate (R03898, EC 4.2.1.35). Catalysed by 3-isopropylmalate/(R)-2-methylmalate dehydratase large subunit: leuC; 3-isopropylmalate/(R)-2-methylmalate dehydratase small subunit: leuD.
Step 4: D-erythro-3-Methylmalate <=> 2-Oxobutanoate. 2-Oxobutanoate + CO2 + NADH + H+ <=> D-erythro-3-Methylmalate + NAD+ (R00994, EC 1.1.1.85). Catalysed by 3-isopropylmalate dehydrogenase: leuB (RTCIAT899_CH18580).

Further reactions:
- Pyruvate => (S)-2-Acetolactate. (S)-2-Acetolactate + CO2 <=> 2 Pyruvate (R00226, EC 2.2.1.6). Catalysed by acetolactate synthase I/II/III large subunit: ilvB (RTCIAT899_CH11020), RTCIAT899_CH11520, RTCIAT899_PC01065, RTCIAT899_PC01655, RTCIAT899_PC09370; acetolactate synthase I/III small subunit: ilvN (RTCIAT899_CH11015).
- Itaconate <=> Itaconyl-CoA. ATP + Itaconate + CoA <=> ADP + Orthophosphate + Itaconyl-CoA (R02404, EC 6.2.1.5). Catalysed by succinyl-CoA synthetase alpha subunit: sucD (RTCIAT899_CH16830); succinyl-CoA synthetase beta subunit: RTCIAT899_CH16840.
- Itaconyl-CoA <=> Itaconate. Succinyl-CoA + Itaconate <=> Succinate + Itaconyl-CoA (R02407, EC 2.8.3.-). Catalysed by itaconate CoA-transferase: RTCIAT899_PC09580.

Compounds on the reference map, across all species:
Pyruvate; Acetyl-CoA; L-Glutamate; 2-Oxoglutarate; Acetate; Glyoxylate; Propanoyl-CoA; 2-Oxobutanoate; cis-Aconitate; Itaconate; Itaconyl-CoA; 4-Methylene-L-glutamate; (R)-Acetoin; (3S)-Citramalyl-CoA; 4-Methylene-L-glutamine; Mesaconate; 2-Methylmaleate; trans-Aconitate; (R)-2-Methylmalate; (S)-2-Methylmalate; 2-Hydroxyglutarate; Propanoyl phosphate; L-threo-3-Methylaspartate; (S)-2-Acetolactate; L-erythro-3-Methylmalyl-CoA; 2-Methylfumaryl-CoA; L-threo-3-Methylmalate; Methyloxaloacetate; D-threo-3-Methylmalate; D-erythro-3-Methylmalate; Parapyruvate; 4-Hydroxy-4-methylglutamate; 4-Methylene-2-oxoglutarate; 4-Methyl-L-glutamate; 2-Hydroxyparaconate

Name of this pathway: C5-Branched dibasic acid metabolism - Rhizobium tropici
KEGG pathway rtr00660
Class: Metabolism > Carbohydrate metabolism

Related pathways:
- Glycolysis / Gluconeogenesis; Citrate cycle (TCA cycle); Alanine, aspartate and glutamate metabolism; Valine, leucine and isoleucine biosynthesis; Pyruvate metabolism; Propanoate metabolism; Nicotinate and nicotinamide metabolism
